# Toluene degradation - Arthrobacter jinronghuae
KEGG pathway ajr00623
Organism: Arthrobacter jinronghuae (Prokaryotes > Bacteria > Actinomycetota > Arthrobacter)
Projected from a reference pathway through KEGG orthologs, so not all of it need apply to this organism.
Only part of this genome's gene assignments is listed here.
Class: Metabolism > Xenobiotics biodegradation and metabolism

Reactions:
3-Cresol => 2,3-Dihydroxytoluene. 3-Cresol + Oxygen + NADPH + H+ <=> 2,3-Dihydroxytoluene + NADP+ + H2O (R03566, EC 1.14.13.7). Catalysed by phenol 2-monooxygenase (NADPH): N2K98_16125.
4-Hydroxybenzaldehyde => 4-Hydroxybenzoate. 4-Hydroxybenzaldehyde + NADP+ + H2O <=> 4-Hydroxybenzoate + NADPH + H+ (R01294, EC 1.2.1.96). Catalysed by 4-hydroxybenzaldehyde dehydrogenase (NADP+): N2K98_01975.
4-Hydroxy-3-methylbenzaldehyde => 4-Hydroxy-3-methylbenzoate. 4-Hydroxy-3-methylbenzaldehyde + NADP+ + H2O <=> 4-Hydroxy-3-methylbenzoate + NADPH + H+ (R11195, EC 1.2.1.96). Catalysed by 4-hydroxybenzaldehyde dehydrogenase (NADP+): N2K98_01975.
